3-deoxy-D-manno-octulosonate biosynthesis in Psychrobacter aquaticus CMS 56

Class: Carbohydrate biosynthesis. Proteins placed by automatic annotation (unreviewed entries).

Sub-pathway: 3-deoxy-D-manno-octulosonate from D-ribulose 5-phosphate
Step 2 of 3: 3-deoxy-8-phosphooctulonate synthase (EC 2.5.1.55). Genes: kdsA (M917_0287, U4T5L8)
  D-arabinose 5-phosphate + phosphoenolpyruvate + H2O = 3-deoxy-alpha-D-manno-2-octulosonate-8-phosphate + phosphate [RHEA:14053]
